D-glycero-D-manno-heptose 7-phosphate biosynthesis in Neoroseomonas marina

Class: Carbohydrate biosynthesis. Proteins placed by automatic annotation (unreviewed entries).

Sub-pathway: D-glycero-alpha-D-manno-heptose 7-phosphate and D-glycero-beta-D-manno-heptose 7-phosphate from sedoheptulose 7-phosphate
Step 1 of 1: D-sedoheptulose-7-phosphate isomerase (EC 5.3.1.28). Genes: gmhA (GWK16_22035, A0A848EKM8)
  2 D-sedoheptulose 7-phosphate = D-glycero-alpha-D-manno-heptose 7-phosphate + D-glycero-beta-D-manno-heptose 7-phosphate [RHEA:27489]
